Cell division > meiotic recombination > DNA strand exchange > RPA presynaptic filament assembly factor complex > component RPA2
Cucumis sativus, MapMan bin assignment (MapMan store resource 536)

Identifier: 13.3.4.4.2
Parent bin: Cell division > meiotic recombination > DNA strand exchange > RPA presynaptic filament assembly factor complex

Genes assigned to this bin (2):
- csav3_1g031640
- csav3_3g046980
